A KEGG organism pathway
Organism: Comamonas thiooxydans (Prokaryotes > Bacteria > Betaproteobacteria > Comamonas)
The steps and any description are KEGG's general ones. This genome's genes are matched to them by orthology.

## Reactions
* 2-Hydroxy-2,4-pentadienoate => 4-Hydroxy-2-oxopentanoate. 2-Hydroxy-2,4-pentadienoate + H2O <=> 4-Hydroxy-2-oxopentanoate (R02601, EC 4.2.1.80). Catalysed by 2-oxopent-4-enoate/cis-2-oxohex-4-enoate hydratase: CtCNB1_1353, CtCNB1_3149.
* 4-Hydroxy-2-oxopentanoate => Pyruvate + Acetaldehyde. Acetaldehyde + Pyruvate <=> 4-Hydroxy-2-oxopentanoate (R00750, EC 4.1.3.39). Catalysed by 4-hydroxy-2-oxovalerate/4-hydroxy-2-oxohexanoate aldolase: CtCNB1_1351, CtCNB1_3147.
* Acetaldehyde => Acetyl-CoA. Acetaldehyde + CoA + NAD+ <=> Acetyl-CoA + NADH + H+ (R00228, EC 1.2.1.10). Catalysed by acetaldehyde/propanal dehydrogenase: CtCNB1_1352, CtCNB1_3148.
* 2-Hydroxymuconate <=> gamma-Oxalocrotonate (R03966, EC 5.3.2.6). Catalysed by 4-oxalocrotonate tautomerase: CtCNB1_3144, CtCNB1_4553, CtCNB1_4554.
* gamma-Oxalocrotonate => 2-Hydroxy-2,4-pentadienoate. gamma-Oxalocrotonate <=> 2-Hydroxy-2,4-pentadienoate + CO2 (R02602, EC 4.1.1.77). Catalysed by 2-oxo-3-hexenedioate decarboxylase: CtCNB1_3146.

Name of this pathway: Dioxin degradation - Comamonas thiooxydans
KEGG pathway ctt00621
Class: Metabolism > Xenobiotics biodegradation and metabolism

Dioxins and dioxin-like compounds, including PCDDs, PCDFs and PCBs, are persistent organic pollutants (POPs) that are resistant to environmental degradation. However, POPs can be degraded by certain microorganisms with acquisition of a novel set of enzymes, such as biphenyl degradation by Paraburkholderia xenovorans LB400 involving four novel enzymes encoded in operon-like structures. DDT, another POP, and carbazol are also known to be degraded in similar pathways.
